# Sulfur metabolism - Providencia rettgeri
KEGG pathway prg00920
Organism: Providencia rettgeri (Prokaryotes > Bacteria > Enterobacteria > Providencia)
The steps and any description are KEGG's general ones. This genome's genes are matched to them by orthology.
Class: Metabolism > Energy metabolism

Sulfur is an essential element for life and the metabolism of organic sulfur compounds plays an important role in the global sulfur cycle. Sulfur occurs in various oxidation states ranging from +6 in sulfate to -2 in sulfide (H2S). Sulfate reduction can occur in both an energy consuming assimilatory pathway and an energy producing dissimilatory pathway. The assimilatory pathway, which is found in a wide range of organisms, produces reduced sulfur compounds for the biosynthesis of S-containing amino acids and does not lead to direct excretion of sulfide. In the dissimilatory pathway, which is restricted to obligatory anaerobic bacterial and archaeal lineages, sulfate (or sulfur) is the terminal electron acceptor of the respiratory chain producing large quantities of inorganic sulfide. Both pathways start from the activation of sulfate by reaction with ATP to form adenylyl sulfate (APS). In the assimilatory pathway APS is converted to 3'-phosphoadenylyl sulfate (PAPS) and then reduced to sulfite, and sulfite is further reduced to sulfide by the assimilatory sulfite reductase. In the dissimilatory pathway APS is directly reduced to sulfite, and sulfite is further reduced to sulfide by the dissimilatory sulfite reductase. The capacity for oxidation of sulfur is quite widespread among bacteria and archaea, comprising phototrophs and chemolithoautotrophs. The SOX (sulfur-oxidation) system is a well-known sulfur oxidation pathway and is found in both photosynthetic and non-photosynthetic sulfur-oxidizing bacteria. Green sulfur bacteria and purple sulfur bacteria carry out anoxygenic photosynthesis with reduced sulfur compounds such as sulfide and elemental sulfur, as well as thiosulfate (in some species with the SOX system), as the electron donor for photoautotrophic growth. In some chemolithoautotrophic sulfur oxidizers (such as Thiobacillus denitrificans), it has been suggested that dissimilatory sulfur reduction enzymes operate in the reverse direction, forming a sulfur oxidation pathway from sulfite to APS and then to sulfate.

Assimilatory sulfate reduction, sulfate => H2S (module M00176, complete in this genome)
Step 1: Sulfate <=> Adenylyl sulfate. ATP + Sulfate <=> Diphosphate + Adenylyl sulfate (R00529, EC 2.7.7.4). Catalysed by sulfate adenylyltransferase subunit 1: cysN (RB151_034940); sulfate adenylyltransferase subunit 2: cysD (RB151_034950).
Step 2: Adenylyl sulfate => 3'-Phosphoadenylyl sulfate. ATP + Adenylyl sulfate <=> ADP + 3'-Phosphoadenylyl sulfate (R00509, EC 2.7.1.25). Catalysed by adenylylsulfate kinase: cysC (RB151_034930).
Step 3: 3'-Phosphoadenylyl sulfate => Sulfite. Thioredoxin + 3'-Phosphoadenylyl sulfate <=> Thioredoxin disulfide + Sulfite + Adenosine 3',5'-bisphosphate (R02021, EC 1.8.4.8). Catalysed by phosphoadenosine phosphosulfate reductase: cysH (RB151_034980).
Step 4: Sulfite <=> Hydrogen sulfide. Hydrogen sulfide + 3 NADP+ + 3 H2O <=> Sulfite + 3 NADPH + 3 H+ (R00858, EC 1.8.1.2). Catalysed by sulfite reductase (NADPH) flavoprotein alpha-component: cysJ_2 (RB151_035000); sulfite reductase (NADPH) hemoprotein beta-component: cysI (RB151_034990).

Cysteine biosynthesis, serine => cysteine (module M00021, complete in this genome)
Step 1: L-Serine => O-Acetyl-L-serine. L-Serine + Acetyl-CoA <=> O-Acetyl-L-serine + CoA (R00586, EC 2.3.1.30). Catalysed by serine O-acetyltransferase: cysE (RB151_044140).
Step 2: O-Acetyl-L-serine + Hydrogen sulfide => L-Cysteine. O-Acetyl-L-serine + Hydrogen sulfide <=> L-Cysteine + Acetate (R00897, EC 2.5.1.47). Catalysed by cysteine synthase: cysK (RB151_027690).

Further reactions
- 3'-Phosphoadenylyl sulfate => Adenylyl sulfate. 3'-Phosphoadenylyl sulfate + H2O <=> Adenylyl sulfate + Orthophosphate (R00508, EC 3.1.3.7). Catalysed by 3'(2'), 5'-bisphosphate nucleotidase: cysQ (RB151_041470).
- O-Succinyl-L-homoserine + Hydrogen sulfide => Succinate + L-Homocysteine. O-Succinyl-L-homoserine + Hydrogen sulfide <=> L-Homocysteine + Succinate (R01288, EC 2.5.1.48). Catalysed by cystathionine gamma-synthase: metB (RB151_043200).
- Hydrogen sulfide => Polysulfide. n Hydrogen sulfide + n Quinone <=> Polysulfide + n Hydroquinone (R10152, EC 1.8.5.4). Catalysed by sulfide:quinone oxidoreductase: RB151_035070.
- Dimethyl sulfoxide => Dimethyl sulfide. Dimethyl sulfide + Menaquinone + H2O <=> Dimethyl sulfoxide + Menaquinol (R09501, EC 1.8.5.3). Catalysed by anaerobic dimethyl sulfoxide reductase subunit A: ynfE_1 (RB151_020780), ynfE_3 (RB151_026220), dmsA_3 (RB151_039880); anaerobic dimethyl sulfoxide reductase subunit B: dmsB_3 (RB151_020790), dmsB_5 (RB151_026230), dmsB_6 (RB151_039870); anaerobic dimethyl sulfoxide reductase subunit C: dmsC_3 (RB151_020800), dmsC_4 (RB151_026240).
- Thiosulfate => Sulfite. Thiosulfate + Cyanide ion <=> Sulfite + Thiocyanate (R01931, EC 2.8.1.1). Catalysed by thiosulfate/3-mercaptopyruvate sulfurtransferase: sseA (RB151_011840); thiosulfate sulfurtransferase: glpE_1 (RB151_002620).
- Tetrathionate => Thiosulfate. Tetrathionate + 2 e- <=> 2 Thiosulfate (R10150). Catalysed by tetrathionate reductase subunit A: ttrA (RB151_014280); tetrathionate reductase subunit B: ttrB (RB151_014260); tetrathionate reductase subunit C: ttrC (RB151_014270).
- L-Homoserine => O-Succinyl-L-homoserine. Succinyl-CoA + L-Homoserine <=> CoA + O-Succinyl-L-homoserine (R01777, EC 2.3.1.46). Catalysed by homoserine O-succinyltransferase/O-acetyltransferase: metA (RB151_004290).

Other genes on the map
- cysP (RB151_027770): Thiosulfate-binding protein precursor [K02048]
- sbp_2 (RB151_043450): Sulfate-binding protein precursor [K23163]
- cysT_1 (RB151_027760): Sulfate transport system permease protein CysT [K02046]
- cysW_1 (RB151_027750): Sulfate transport system permease protein CysW [K02047]
- cysA_2 (RB151_027740): Sulfate/thiosulfate import ATP-binding protein CysA [K02045; EC 7.3.2.3]

Compounds on the reference map, across all species
Acetate; Succinate; 3'-Phosphoadenylyl sulfate; Adenosine 3',5'-bisphosphate; Sulfate; L-Serine; L-Methionine; Acetaldehyde; Sulfur; Sulfite; L-Cysteine; L-Homocysteine; Adenylyl sulfate; Taurine; L-Homoserine; Hydrogen sulfide; Thiosulfate; Methanethiol; Acrylic acid; Dimethyl sulfide; Propenoyl-CoA; O-Acetyl-L-serine; 3-Hydroxypropanoate; O-Succinyl-L-homoserine; 4-Methylthio-2-oxobutanoic acid; Trithionate; Tetrathionate; S-Methyl-L-methionine; 2-(Methylthio)ethanesulfonate; S,S-Dimethyl-beta-propiothetin; 3-(Methylthio)propanoate; Dimethyl sulfone; Dimethyl sulfoxide; Methanesulfonic acid; Alkanesulfonate; S-Sulfanylglutathione; Polysulfide; 3-(Methylthio)propanoyl-CoA; 3-(Methylthio)acryloyl-CoA; (2R)-2-Hydroxy-4-(methylsulfanyl)butanoate; (2R)-4-(Dimethylsulfaniumyl)-2-hydroxybutanoate; Protein-trisulfide; 3-Aminopropyl(dimethyl)sulfanium; 3-Dimethylsulfoniopropionaldehyde

Modules complete in this genome
- Cysteine biosynthesis, serine => cysteine (M00021)
- Assimilatory sulfate reduction, sulfate => H2S (M00176)

Related pathways
- Glycine, serine and threonine metabolism; Cysteine and methionine metabolism; Propanoate metabolism; Methane metabolism; Other carbon fixation pathways
